Cysteine Metabolism in Dissulfuribacter thermophilus S69
Subsystem of EMBL GEMs Dissulfuribacter thermophilus S69, a genome-scale metabolic model of Dissulfuribacter thermophilus S69. It holds 10 reactions and 10 genes.
The model file names no subsystems; reactions are grouped by the subsystem or pathway that their identifiers have in BiGG, VMH, KEGG or MetaCyc, so a group may be only a fragment of its pathway.

reaction | equation | compartment | EC | gene rule | PMID
Alanyl aminopeptidase (cys-gly) | Cys-Gly + H2O → L-Cysteine + Glycine | cytosol | 3.4.13.18 | WP_067615455.1 or WP_067616088.1 | -
Cysteine desulfurase | L-Cysteine → L-Alanine + Sulfur | cytosol | - | WP_067615455.1 | -
Cysteine transaminase | 2-Oxoglutarate + L-Cysteine ⇌ L-Glutamate + Mercaptopyruvate | cytosol | 2.6.1.3 | WP_067615264.1 | -
Sulfate adenyltransferase | ATP + GTP + H2O + Sulfate → Adenosine 5'-phosphosulfate + GDP + Phosphate + Diphosphate | cytosol | 2.7.7.4 | WP_067618340.1 | -
Adenylyl-sulfate kinase | Adenosine 5'-phosphosulfate + ATP → ADP + H+ + 3'-Phosphoadenylyl sulfate | cytosol | 2.7.1.25 | WP_083186631.1 | -
Phosphoadenylyl-sulfate reductase (thioredoxin) | 3'-Phosphoadenylyl sulfate + Reduced thioredoxin → 2 H+ + Adenosine 3',5'-bisphosphate + Sulfite + Oxidized thioredoxin | cytosol | 1.8.4.8 | WP_067616337.1 | -
3',5'-bisphosphate nucleotidase | H2O + Adenosine 3',5'-bisphosphate → AMP + Phosphate | cytosol | 3.1.3.7 | WP_067620342.1 | -
Serine O-acetyltransferase | Acetyl-CoA + L-Serine ⇌ O-Acetyl-L-serine + CoA | cytosol | 2.3.1.30 | WP_067618006.1 | -
Cysteine synthase | O-Acetyl-L-serine + Hydrogen sulfide → Acetate + L-Cysteine + H+ | cytosol | 2.5.1.65 | WP_067618013.1 | -
O-acetyl-L-serine sulfhydrylase | O-Acetyl-L-serine + Thiosulfate → Acetate + S-Sulfo-L-cysteine | cytosol | 2.5.1.47 | WP_067618887.1 | -